UMP biosynthesis via de novo pathway in Xylella fastidiosa M23

Class: Pyrimidine metabolism. Proteins placed by automatic annotation (unreviewed entries).

Sub-pathway: (S)-dihydroorotate from bicarbonate
Step 1 of 3: carbamoyl-phosphate synthase (glutamine-hydrolyzing) (EC 6.3.5.5); glutaminase (EC 3.5.1.2). Genes: carA (XfasM23_0392, B2I842)
  hydrogencarbonate + L-glutamine + 2 ATP + H2O = carbamoyl phosphate + L-glutamate + 2 ADP + phosphate + 2 H(+) [RHEA:18633]
  L-glutamine + H2O = L-glutamate + NH4(+) [RHEA:15889]
Step 1 of 3: carbamoyl-phosphate synthase (glutamine-hydrolyzing) (EC 6.3.5.5); carbamoyl-phosphate synthase (ammonia) (EC 6.3.4.16). Genes: carB (XfasM23_0393, B2I843)
  hydrogencarbonate + L-glutamine + 2 ATP + H2O = carbamoyl phosphate + L-glutamate + 2 ADP + phosphate + 2 H(+) [RHEA:18633]
  hydrogencarbonate + NH4(+) + 2 ATP = carbamoyl phosphate + 2 ADP + phosphate + 2 H(+) [RHEA:18029]
Step 2 of 3: aspartate carbamoyltransferase (EC 2.1.3.2). Genes: pyrB (XfasM23_1359, B2I5Y8)
  carbamoyl phosphate + L-aspartate = N-carbamoyl-L-aspartate + phosphate + H(+) [RHEA:20013]
